MapMan bin: External stimuli response > pathogen > effector-triggered immunity (ETI) network > co-regulatory protein (RAR1)
Species: Lotus japonicus
Database: MapMan bin assignment (PLAZA 5.0)
Identifier: 26.9.2.5
Parent bin: External stimuli response > pathogen > effector-triggered immunity (ETI) network

Genes assigned to this bin (1):
- Lj5g0021204
